One subsystem of Vibrio-natriegens-ATCC_14048-M9 (27410/27410-group-assigment-12), a genome-scale metabolic model of Vibrio natriegens NBRC 15636 = ATCC 14048 = DSM 759: 13 reactions and 14 genes.
The model file names no subsystems; reactions are grouped by the subsystem or pathway that their identifiers have in BiGG, VMH, KEGG or MetaCyc, so a group may be only a fragment of its pathway.

- NADP+ + Beta D glucose 6 phosphate -> 6-phospho-D-glucono-1,5-lactone + H+ + NADPH in the cytosol. Beta-D-Glucose-6-phosphate NADP+ 1-oxoreductase (EC 1.1.1.49), encoded by WP_020336052.1.
- D-Glucose 6-phosphate + NADP+ <-> 6-phospho-D-glucono-1,5-lactone + H+ + NADPH in the cytosol. Glucose 6-phosphate dehydrogenase (EC 1.1.1.49), encoded by WP_014231951.1 or WP_020336052.1.
- 6-phospho-D-glucono-1,5-lactone + H2O -> 6-Phospho-D-gluconate + H+ in the cytosol. 6-phosphogluconolactonase (EC 3.1.1.31), encoded by WP_014231950.1.
- 6-Phospho-D-gluconate -> 2-Dehydro-3-deoxy-D-gluconate 6-phosphate + H2O in the cytosol. 6-phosphogluconate dehydratase (EC 4.2.1.12), encoded by WP_020336247.1.
- 2-Dehydro-3-deoxy-D-gluconate 6-phosphate -> Glyceraldehyde 3-phosphate + Pyruvate in the cytosol. 2-dehydro-3-deoxy-phosphogluconate aldolase (EC 4.1.2.55), encoded by WP_020336248.1.
- Glyceraldehyde 3-phosphate + Sedoheptulose 7-phosphate <-> D-Erythrose 4-phosphate + D-Fructose 6-phosphate in the cytosol. Transaldolase (EC 2.2.1.2), encoded by WP_014233810.1.
- Sedoheptulose 1,7-bisphosphate <-> Dihydroxyacetone phosphate + D-Erythrose 4-phosphate in the cytosol. Sedoheptulose 1,7-bisphosphate D-glyceraldehyde-3-phosphate-lyase (EC 4.1.2.13), encoded by WP_014233018.1.
- D-Erythrose 4-phosphate + D-Xylulose 5-phosphate <-> D-Fructose 6-phosphate + Glyceraldehyde 3-phosphate in the cytosol. Transketolase (EC 2.2.1.1), encoded by WP_020333990.1 or WP_020334176.1.
- Alpha-D-Ribose 5-phosphate + D-Xylulose 5-phosphate <-> Glyceraldehyde 3-phosphate + Sedoheptulose 7-phosphate in the cytosol. Transketolase (EC 2.2.1.1), encoded by WP_020333990.1 or WP_020334176.1.
- ATP + Sedoheptulose 7-phosphate -> ADP + H+ + Sedoheptulose 1,7-bisphosphate in the cytosol. Phosphofructokinase (s7p) (EC 2.7.1.11), encoded by WP_014233238.1.
- 6-Phospho-D-gluconate + NADP+ -> CO2 + NADPH + D-Ribulose 5-phosphate in the cytosol. Phosphogluconate dehydrogenase (EC 1.1.1.44), encoded by WP_014231949.1 or WP_020336051.1.
- D-Ribulose 5-phosphate <-> D-Xylulose 5-phosphate in the cytosol. Ribulose 5-phosphate 3-epimerase (EC 5.1.3.1), encoded by WP_014233143.1.
- Alpha-D-Ribose 5-phosphate <-> D-Ribulose 5-phosphate in the cytosol. Ribose-5-phosphate isomerase (EC 5.3.1.6), encoded by WP_014233012.1.

Genes: WP_020336248.1, WP_020336247.1, WP_014233018.1, WP_020336052.1, WP_014231951.1, WP_014231949.1, WP_020336051.1, WP_014233238.1, WP_014231950.1, WP_014233143.1, WP_014233012.1, WP_014233810.1, WP_020333990.1, WP_020334176.1

Subsystem: Pentose phosphate pathway